Pyridoxal phosphate biosynthesis in Thioflavicoccus mobilis 8321

Genome GCF_000327045.1 (Gammaproteobacteria); 5 of 8 orthologous groups present.

- PdxB, 4-phosphoerythronate dehydrogenase (COG1052; EC 1.1.1.290): THIMO_RS01465 (WP_015279324.1, 322 aa)
- dxs, Deoxyxylulose-5-phosphate synthase (COG1154; EC 2.2.1.7): THIMO_RS03665 (WP_015279749.1, 639 aa)
- pdxH, Pyridoxine/pyridoxamine 5'-phosphate oxidase (COG0259; EC 1.4.3.5): THIMO_RS13830 (WP_041603776.1, 212 aa)
- SNZ1, Pyridoxal 5'-phosphate synthase subunit PdxS (COG0214; EC 4.3.3.6): THIMO_RS04170 (WP_015279856.1, 293 aa)
- SNZ2, Pyridoxal 5'-phosphate synthase subunit PdxT (glutamine amidotransferase) (COG0311; EC 4.3.3.6): THIMO_RS04175 (WP_015279857.1, 212 aa)
Not found in this genome: pdxA (COG1995), pdxJ (COG0854), pdxK (COG2240)
